One subsystem of 9785 (GEMsforTrophicLevels), a genome-scale metabolic model of Loxodonta africana: 15 reactions and 13 genes.

1. HMR_4592, EC 1.1.1.21
   D-xylose + H+ + NADPH ⇌ NADP+ + xylitol  (cytosol)
   Genes: LOC100673621 or AKR1B1 or ENSLAFG00000031875

2. HMR_4591, EC 1.1.1.15
   NAD+ + xylitol → H+ + L-xylulose + NADH  (cytosol)
   Genes: PECR or MECR
   Evidence: PMID 13373783

3. HMR_8342
   H+ + L-xylulose + NADH ⇌ L-arabitol + NAD+  (cytosol)

4. HMR_8353
   3-dehydro-L-gulonate + H+ ⇌ CO2 + L-xylulose  (cytosol)

5. HMR_4593, EC 1.1.1.9
   NAD+ + xylitol → D-xylulose + H+ + NADH  (cytosol)
   Genes: SORD

6. HMR_4595, EC 2.7.1.17
   ADP + D-xylulose-5-phosphate + H+ ⇌ ATP + D-xylulose  (cytosol)
   Genes: XYLB

7. HMR_4594, EC 1.1.1.179
   D-xylose + NADP+ → D-xylonolactone + H+ + NADPH  (cytosol)
   Genes: DHDH

8. HMR_8341, EC 1.1.1.21, 1.1.1.2
   H+ + L-arabinose + NADPH → L-arabitol + NADP+  (cytosol)
   Genes: LOC100674073 or AKR1B1

9. HMR_8344
   glucuronate + H+ + NADPH ⇌ L-gulonate + NADP+  (endoplasmic reticulum)
   Genes: LOC100674073

10. HMR_8352
   3-dehydro-L-gulonate + H+ + NADH ⇌ L-gulonate + NAD+  (cytosol)
   Genes: CRYL1

11. HMR_6537, EC 1.1.1.2
   glucuronate + H+ + NADPH ⇌ L-gulonate + NADP+  (cytosol)
   Genes: LOC100674073
   Evidence: PMID 1748675

12. HMR_8726
   ATP + D-ribulose → ADP + H+ + ribulose-5-phosphate  (cytosol)
   Genes: RBKS

13. HMR_8727, EC 2.4.1.117
   H2O + UDP-glucuronate → D-glucuronate 1-phosphate + 2 H+ + UMP  (cytosol)
   Genes: ALG5

14. HMR_8728
   D-glucuronate 1-phosphate + H2O → glucuronate + Pi  (cytosol)

15. HMR_8729, EC 4.1.1.35
   H2O + UDP-glucuronate → glucuronate + H+ + UDP  (cytosol)
   Genes: UXS1

Genes: PECR, MECR, LOC100673621, AKR1B1, ENSLAFG00000031875, SORD, DHDH, XYLB, LOC100674073, CRYL1, RBKS, ALG5, UXS1

Subsystem: Pentose and glucuronate interconversions